Cell division > meiotic recombination > DNA strand exchange > RPA presynaptic filament assembly factor complex
Manihot esculenta, MapMan bin assignment (MapMan store resource 540)

Identifier: 13.3.4.4
Parent bin: Cell division > meiotic recombination > DNA strand exchange
Child terms with annotated genes: Cell division > meiotic recombination > DNA strand exchange > RPA presynaptic filament assembly factor complex > component RPA1 (3); Cell division > meiotic recombination > DNA strand exchange > RPA presynaptic filament assembly factor complex > component RPA2 (3); Cell division > meiotic recombination > DNA strand exchange > RPA presynaptic filament assembly factor complex > component RPA3 (2)

Cell division > meiotic recombination > DNA strand exchange > RPA presynaptic filament assembly factor complex > component RPA1 (3):
LOC110604459, LOC110611807, LOC110616974

Cell division > meiotic recombination > DNA strand exchange > RPA presynaptic filament assembly factor complex > component RPA2 (3):
- LOC110610963 (replication protein A 32 kDa subunit A)
- manes.06g023500
- manes.06g023600

Cell division > meiotic recombination > DNA strand exchange > RPA presynaptic filament assembly factor complex > component RPA3 (2):
- LOC110625218 (replication protein A 14 kDa subunit B)
- LOC110622408 (replication protein A 14 kDa subunit A)
